Fructose and mannose metabolism in Neisseria shayeganii 871
Subsystem of AGORA2 Neisseria shayeganii 871, a genome-scale metabolic model of Neisseria shayeganii 871, version 2.01. It holds 3 reactions and 3 genes.
Reactions are grouped by the subsystem they have in other AGORA2 strains.

- D-Fructose 1-phosphate ⇌ Dihydroxyacetone phosphate + D-Glyceraldehyde in the cytoplasm. D-Fructose 1-Phosphate D-Glyceraldehyde-3-Phosphate-Lyase (EC 4.1.2.13), encoded by HMPREF9371_RS06800.
- D-Mannose 1-phosphate ⇌ D-Mannose 6-phosphate in the cytoplasm. Phosphomannomutase (EC 5.4.2.8), encoded by HMPREF9371_RS03210.
- D-Mannose 6-phosphate ⇌ D-Fructose 6-phosphate in the cytoplasm. Mannose-6-Phosphate Isomerase (EC 5.3.1.8), encoded by HMPREF9371_RS08070.